Pantothenate and CoA biosynthesis - Caulifigura coniformis
KEGG pathway ccos00770
Organism: Caulifigura coniformis (Prokaryotes > Bacteria > Planctomycetota > Caulifigura)
Derived from the reference map by orthology, which does not show that the pathway is active here.
Only part of this genome's gene assignments is listed here.
Class: Metabolism > Metabolism of cofactors and vitamins

Coenzyme A biosynthesis, pantothenate => CoA (module M00120, complete in this genome):
Step 1: Pantothenate => D-4'-Phosphopantothenate. ATP + Pantothenate <=> ADP + D-4'-Phosphopantothenate (R03018, EC 2.7.1.33). Catalysed by type III pantothenate kinase: coaX (Pan44_23580).
Step 2: D-4'-Phosphopantothenate => (R)-4'-Phosphopantothenoyl-L-cysteine. CTP + D-4'-Phosphopantothenate + L-Cysteine <=> CMP + Diphosphate + (R)-4'-Phosphopantothenoyl-L-cysteine (R04231, EC 6.3.2.5). Catalysed by phosphopantothenoylcysteine decarboxylase / phosphopantothenate---cysteine ligase: coaBC_1 (Pan44_09770).
Step 3: (R)-4'-Phosphopantothenoyl-L-cysteine => Pantetheine 4'-phosphate. (R)-4'-Phosphopantothenoyl-L-cysteine <=> Pantetheine 4'-phosphate + CO2 (R03269, EC 4.1.1.36). Catalysed by phosphopantothenoylcysteine decarboxylase / phosphopantothenate---cysteine ligase: coaBC_1.
Step 4: Pantetheine 4'-phosphate <=> Dephospho-CoA. ATP + Pantetheine 4'-phosphate <=> Diphosphate + Dephospho-CoA (R03035, EC 2.7.7.3). Catalysed by pantetheine-phosphate adenylyltransferase: coaD (Pan44_52220).
Step 5: Dephospho-CoA => CoA. ATP + Dephospho-CoA <=> ADP + CoA (R00130, EC 2.7.1.24). Catalysed by dephospho-CoA kinase: coaE (Pan44_33260).

Pantothenate biosynthesis, valine/L-aspartate => pantothenate (module M00119, partly present):
Step 1: L-Valine <=> 3-Methyl-2-oxobutanoic acid. L-Valine + 2-Oxoglutarate <=> 3-Methyl-2-oxobutanoic acid + L-Glutamate (R01214, EC 2.6.1.42). Catalysed by branched-chain amino acid aminotransferase: ilvE_1 (Pan44_33290), ilvE_2 (Pan44_45960).
Step 2: 3-Methyl-2-oxobutanoic acid => 2-Dehydropantoate. 5,10-Methylenetetrahydrofolate + 3-Methyl-2-oxobutanoic acid + H2O <=> Tetrahydrofolate + 2-Dehydropantoate (R01226, EC 2.1.2.11). Catalysed by 3-methyl-2-oxobutanoate hydroxymethyltransferase: panB (Pan44_15870).
Step 3: 2-Dehydropantoate <=> (R)-Pantoate. Reaction R02472.
Step 4: New starting compound: L-Aspartate => beta-Alanine. L-Aspartate <=> beta-Alanine + CO2 (R00489, EC 4.1.1.11). Catalysed by aspartate 1-decarboxylase: panD (Pan44_00880).
Step 5: (R)-Pantoate + beta-Alanine => Pantothenate. ATP + (R)-Pantoate + beta-Alanine <=> AMP + Diphosphate + Pantothenate (R02473, EC 6.3.2.1). Catalysed by pantoate--beta-alanine ligase: panC (Pan44_31190).

Further reactions:
- 3-Aminopropanal => beta-Alanine. 3-Aminopropanal + NAD+ + H2O <=> beta-Alanine + NADH + H+ (R00904, EC 1.2.1.3). Catalysed by aldehyde dehydrogenase (NAD+): betB (Pan44_40640).
- Pantetheine 4'-phosphate <=> Dephospho-CoA. Dephospho-CoA + H2O <=> Pantetheine 4'-phosphate + AMP (R03036, EC 3.6.1.9). Catalysed by nucleoside triphosphate diphosphatase: mazG (Pan44_44740).
- CoA + Apo-[acyl-carrier protein] => Acyl-carrier protein + Adenosine 3',5'-bisphosphate. CoA + Apo-[acyl-carrier protein] <=> Adenosine 3',5'-bisphosphate + Acyl-carrier protein (R01625, EC 2.7.8.7). Catalysed by holo-[acyl-carrier protein] synthase: acpS (Pan44_49790).
- Pyruvate => (S)-2-Acetolactate. (S)-2-Acetolactate + CO2 <=> 2 Pyruvate (R00226, EC 2.2.1.6). Catalysed by acetolactate synthase I/II/III large subunit: ilvB (Pan44_45200); acetolactate synthase I/III small subunit: ilvH (Pan44_13970).
- (S)-2-Acetolactate => (R)-2,3-Dihydroxy-3-methylbutanoate. (R)-2,3-Dihydroxy-3-methylbutanoate + NADP+ <=> (S)-2-Acetolactate + NADPH + H+ (R04439, EC 1.1.1.86). Catalysed by ketol-acid reductoisomerase: ilvC (Pan44_17090).
- (R)-2,3-Dihydroxy-3-methylbutanoate => 3-Methyl-2-oxobutanoic acid. (R)-2,3-Dihydroxy-3-methylbutanoate <=> 3-Methyl-2-oxobutanoic acid + H2O (R04441, EC 4.2.1.9). Catalysed by dihydroxy-acid dehydratase: ilvD_1 (Pan44_22080).
- Pantetheine => Pantetheine 4'-phosphate. ATP + Pantetheine <=> ADP + Pantetheine 4'-phosphate (R02971, EC 2.7.1.33). Catalysed by type III pantothenate kinase: coaX.
- N-((R)-Pantothenoyl)-L-cysteine => (R)-4'-Phosphopantothenoyl-L-cysteine. ATP + N-((R)-Pantothenoyl)-L-cysteine <=> ADP + (R)-4'-Phosphopantothenoyl-L-cysteine (R04391, EC 2.7.1.33). Catalysed by type III pantothenate kinase: coaX.

Modules complete in this genome:
- Valine/isoleucine biosynthesis, pyruvate => valine / 2-oxobutanoate => isoleucine (M00019)
- Coenzyme A biosynthesis, pantothenate => CoA (M00120)
